# Protein homeostasis > ubiquitin-proteasome system > 26S proteasome > 20S core particle > beta-type components > component beta type-3

Organism: Ananas comosus
Source: MapMan bin assignment (PLAZA 5.0)

Genes assigned to this bin (2):
- Aco008191
- Aco029826

Identifier: 19.2.5.1.2.3
Parent bin: Protein homeostasis > ubiquitin-proteasome system > 26S proteasome > 20S core particle > beta-type components
